Trehalose biosynthesis in Catellatospora bangladeshensis

Class: Glycan biosynthesis. Proteins placed by automatic annotation (unreviewed entries).

Member: trehalose-phosphatase (EC 3.1.3.12). Genes: Cba03nite_16620 (A0A8J3JKG8)
  alpha,alpha-trehalose 6-phosphate + H2O = alpha,alpha-trehalose + phosphate [RHEA:23420]
